Gut microbiome atlas model msp_0456: Fatty Acid Degradation
Organism: unclassified Gemmiger (metagenomic species pangenome msp_0456)
6 reactions.
The model file names no subsystems; reactions are grouped by the subsystem or pathway that their identifiers have in BiGG, VMH, KEGG or MetaCyc, so a group may be only a fragment of its pathway.

1. Acetyl-CoA:acetyl-CoA C-acetyltransferase, EC 2.3.1.16, 2.3.1.9
   CoA + Acetoacetyl-CoA => 2 Acetyl-CoA  (cytosol)

2. (S)-3-Hydroxybutanoyl-CoA hydro-lyase, EC 4.2.1.17
   (S)-3-Hydroxybutyryl-CoA <=> H2O + Crotonyl-CoA  (cytosol)

3. Butanoyl-CoA:oxygen 2-oxidoreductase, EC 1.3.3.6, 1.3.99.2, 1.3.99.3, 1.3.99.-
   Crotonyl-CoA + FADH2 => FAD + Butyryl-CoA  (cytosol)

4. Hexanoyl-CoA:(acceptor) 2,3-oxidoreductase, EC 1.3.3.6, 1.3.99.2, 1.3.99.3, 1.3.99.13, 1.3.99.-
   FADH2 + (2E)-Hexenoyl-CoA => FAD + Hexanoyl-CoA  (cytosol)

5. primary_alcohol:NAD+ oxidoreductase, EC 1.1.1.1, 1.1.1.71
   NADH + H+ + RCHO => NAD + 1-Alcohol  (cytosol)

6. Rubredoxin:NAD+ oxidoreductase, EC 1.18.1.1, 1.18.1.4
   NAD + Reduced rubredoxin <=> NADH + H+ + Oxidized rubredoxin  (cytosol)